L-proline biosynthesis in Artemisia annua

Class: Amino-acid biosynthesis. Proteins placed by automatic annotation (unreviewed entries).

Sub-pathway: L-glutamate 5-semialdehyde from L-glutamate
Step 2 of 2: glutamate-5-semialdehyde dehydrogenase (EC 1.2.1.41); glutamate 5-kinase (EC 2.7.2.11). Genes: CTI12_AA182090 (A0A2U1MS62), CTI12_AA307390 (A0A2U1N4A7), CTI12_AA106460 (A0A2U1PVR1), CTI12_AA002810 (A0A2U1QNA8)
  L-glutamate 5-semialdehyde + phosphate + NADP(+) = L-glutamyl 5-phosphate + NADPH + H(+) [RHEA:19541]
  L-glutamate + ATP = L-glutamyl 5-phosphate + ADP [RHEA:14877]

Sub-pathway: L-proline from L-glutamate 5-semialdehyde
Step 1 of 1: pyrroline-5-carboxylate reductase (EC 1.5.1.2). Genes: CTI12_AA469630 (A0A2U1LG57), CTI12_AA480600 (A0A2U1LKL4)
  L-proline + NAD(+) = (S)-1-pyrroline-5-carboxylate + NADH + 2 H(+) [RHEA:14105]
  L-proline + NADP(+) = (S)-1-pyrroline-5-carboxylate + NADPH + 2 H(+) [RHEA:14109]

Not placed at a step:
Other members. Genes: CTI12_AA063700 (A0A2U1Q7Z3)
